Target: Ube2v2
Organism: Rattus norvegicus (translated from human by orthology)
Evidence: text mining, prediction, high-throughput screens or automatic expansion of pathway diagrams; not curated as such by hand
Identifier: A0A8I6AJF4

Text-mined or predicted regulation:
- Transcription factors without a cited paper, each regulates transcription of Ube2v2: A0A8I5ZMQ8, E2f4, Egr1, Ets1, Foxa1, Gata3, Hnf4a, Tfap2c [PAZAR, DoRothEA confidence D]; Elk1 [ReMap, DoRothEA confidence D]; Mitf [HOCOMOCO, JASPAR, PAZAR, DoRothEA confidence C]